Myo-inositol biosynthesis in Williopsis jadinii

Class: Polyol metabolism. Proteins placed by automatic annotation (unreviewed entries).

Sub-pathway: myo-inositol from D-glucose 6-phosphate
Step 1 of 2: inositol-3-phosphate synthase (EC 5.5.1.4). Genes: CYBJADRAFT_131524 (A0A0H5C9Z4)
  D-glucose 6-phosphate = 1D-myo-inositol 3-phosphate [RHEA:10716]
Step 2 of 2: inositol-phosphate phosphatase (EC 3.1.3.25). Genes: CYBJADRAFT_122128 (A0A0H5CB17)
  a myo-inositol phosphate + H2O = myo-inositol + phosphate [RHEA:24056]
